UMP biosynthesis via de novo pathway in Pyrococcus yayanosii CH1

Class: Pyrimidine metabolism. Proteins placed by automatic annotation (unreviewed entries).

Sub-pathway: (S)-dihydroorotate from bicarbonate
Step 2 of 3: aspartate carbamoyltransferase (EC 2.1.3.2). Genes: pyrB (PYCH_07500, F8AIW2)
  carbamoyl phosphate + L-aspartate = N-carbamoyl-L-aspartate + phosphate + H(+) [RHEA:20013]
Step 3 of 3: dihydroorotase (EC 3.5.2.3). Genes: pyrC (PYCH_15840, F8AJH5)
  (S)-dihydroorotate + H2O = N-carbamoyl-L-aspartate + H(+) [RHEA:24296]

Sub-pathway: UMP from orotate
Step 1 of 2: orotate phosphoribosyltransferase (EC 2.4.2.10). Genes: pyrE (PYCH_05970, F8AI58)
  orotidine 5'-phosphate + diphosphate = orotate + 5-phospho-alpha-D-ribose 1-diphosphate [RHEA:10380]
Step 2 of 2: orotidine-5'-phosphate decarboxylase (EC 4.1.1.23). Genes: pyrF (PYCH_02960, F8AGM2)
  orotidine 5'-phosphate + H(+) = UMP + CO2 [RHEA:11596]

Not placed at a step:
Member. Genes: pyrD (PYCH_07590, F8AIX1)
  (S)-dihydroorotate + A = orotate + AH2 [RHEA:18073]
Other members. Genes: pyrK (PYCH_15830, F8AGV9)
